Organism: Parathermosynechococcus lividus PCC 6715. Proteins placed by automatic annotation (unreviewed entries).

Sub-pathway: thiamine phosphate from 4-amino-2-methyl-5-diphosphomethylpyrimidine and 4-methyl-5-(2-phosphoethyl)-thiazole
Step 1 of 1: thiamine phosphate synthase (EC 2.5.1.3). Genes: thiE (BRW62_10300, A0A2D2Q3I3)
  2-[(2R,5Z)-2-carboxy-4-methylthiazol-5(2H)-ylidene]ethyl phosphate + 4-amino-2-methyl-5-(diphosphooxymethyl)pyrimidine + 2 H(+) = thiamine phosphate + CO2 + diphosphate [RHEA:47844]
  4-methyl-5-(2-phosphooxyethyl)-thiazole + 4-amino-2-methyl-5-(diphosphooxymethyl)pyrimidine + H(+) = thiamine phosphate + diphosphate [RHEA:22328]
  2-(2-carboxy-4-methylthiazol-5-yl)ethyl phosphate + 4-amino-2-methyl-5-(diphosphooxymethyl)pyrimidine + 2 H(+) = thiamine phosphate + CO2 + diphosphate [RHEA:47848]

Sub-pathway: thiamine diphosphate from thiamine phosphate
Step 1 of 1: thiamine-phosphate kinase (EC 2.7.4.16). Genes: thiL (BRW62_11515, A0A2D2Q5B2)
  thiamine phosphate + ATP = thiamine diphosphate + ADP [RHEA:15913]

Not placed at a step:
Member: phosphomethylpyrimidine synthase (EC 4.1.99.17). Genes: thiC (BRW62_06180, A0A2D2Q4W7)
  5-amino-1-(5-phospho-beta-D-ribosyl)imidazole + S-adenosyl-L-methionine = 4-amino-2-methyl-5-(phosphooxymethyl)pyrimidine + CO + 5'-deoxyadenosine + formate + L-methionine + 3 H(+) [RHEA:24840]
Member: thiazole synthase (EC 2.8.1.10). Genes: thiG (BRW62_08480, A0A2D2Q2Y3)
  [ThiS sulfur-carrier protein]-C-terminal-Gly-aminoethanethioate + 2-iminoacetate + 1-deoxy-D-xylulose 5-phosphate = [ThiS sulfur-carrier protein]-C-terminal Gly-Gly + 2-[(2R,5Z)-2-carboxy-4-methylthiazol-5(2H)-ylidene]ethyl phosphate + 2 H2O + H(+) [RHEA:26297]

Pathway: thiamine diphosphate biosynthesis (cofactor biosynthesis) in Parathermosynechococcus lividus PCC 6715.
